Regulon: 676754864 targets
Species: Sisymbrium irio
Database: PlantRegMap
Method: promoter scan with the factor's binding motif, no further support

Genes with the motif in their promoter (1352):
676773730 676710216 676723810 676782876 676778126 676711640 676771838 676716974 676781026 676757566 676791746 676729856 676708760 676734864 676732976 676792178 676753844 676767380 676706176 676766600 676758986 676720280 676733066 676750740 676755640
676765290 676791542 676788164 676731578 676722840 676703784 676703394 676728218 676780186 676760604 676742526 676793214 676744520 676793328 676704836 676794422 676729550 676793396 676697838 676719980 676709932 676749712 676704370 676794126 676699158
676768646 676760476 676750996 676730008 676782858 676784408 676697534 676720374 676784924 676767834 676775504 676774942 676735722 676697478 676709736 676753288 676709514 676767142 676713128 676790976 676770130 676734662 676700890 676756068 676765882
676793200 676709390 676779696 676777470 676725824 676777942 676707028 676735932 676708188 676753494 676702502 676740666 676730586 676697934 676709354 676766520 676727550 676704762 676734496 676725642 676783158 676705544 676695210 676721738 676717474
676770918 676705898 676773338 676744264 676726076 676737352 676726990 676793908 676728538 676699304 676763990 676701610 676744802 676792710 676779810 676777660 676758330 676757230 676760620 676764222 676752372 676735380 676772458 676709478 676789316
676793104 676742400 676793582 676752384 676729850 676758324 676698990 676776798 676719122 676793602 676775214 676770686 676760180 676696978 676778240 676777486 676702584 676759456 676718258 676700034 676777586 676745210 676785528 676726370 676733746
676737842 676782954 676707508 676737236 676717534 676777544 676767772 676733222 676717978 676773086 676731560 676766962 676710506 676780242 676696546 676756144 676751928 676695692 676699138 676720248 676771034 676762908 676754040 676728692 676724858
676794576 676777626 676718348 676704824 676792632 676746908 676782964 676764154 676775040 676730374 676754726 676741894 676741086 676763724 676707014 676761376 676730692 676781126 676702680 676704750 676702232 676772562 676706252 676764494 676743992
676720506 676770218 676737484 676772130 676707580 676717740 676748536 676794332 676699652 676703668 676711570 676773544 676705302 676770412 676752144 676722780 676696312 676703044 676784476 676772582 676756660 676768078 676755630 676772366 676695852
676786398 676775848 676774334 676782062 676705112 676767062 676722360 676750896 676695538 676779840 676779036 676719706 676774208 676786336 676774022 676766952 676787326 676705494 676723948 676721202 676771878 676726844 676780058 676709576 676757632
676779510 676764672 676772266 676788284 676730944 676735336 676760682 676742608 676707528 676772738 676727512 676702708 676760660 676788386 676734090 676772804 676757234 676769472 676706610 676704286 676780474 676715722 676726354 676749280 676703406
676695324 676701954 676760662 676749392 676792080 676714742 676706612 676733410 676762930 676731946 676774468 676725580 676759630 676763494 676775330 676704284 676718346 676780292 676727750 676715944 676753942 676737574 676757932 676753660 676781774
676730968 676737424 676744516 676791866 676700294 676745208 676747494 676741990 676739400 676723184 676784658 676778754 676700226 676739830 676756902 676710446 676730426 676780800 676777806 676728764 676708582 676756678 676759486 676742486 676704700
676788192 676733300 676704624 676740226 676760842 676769056 676758296 676732050 676770958 676740280 676731268 676696034 676765854 676725938 676729784 676750874 676747062 676771810 676756194 676717514 676776288 676745200 676765378 676717520 676771018
676792392 676721070 676785450 676710154 676714222 676711580 676761902 676761328 676740024 676756568 676790794 676786056 676794684 676725578 676759592 676736680 676700932 676699598 676765082 676787604 676782940 676703344 676695972 676719176 676724612
676709216 676717840 676786534 676699494 676711870 676715460 676698798 676771702 676711928 676723496 676772134 676717626 676780812 676746120 676725510 676749958 676784166 676755626 676744946 676739776 676725614 676726514 676766452 676782656 676735420
676769258 676730414 676699628 676782658 676778750 676787400 676750476 676760398 676705704 676740840 676723936 676766772 676706580 676754312 676749994 676765792 676710158 676752754 676742758 676701384 676744844 676696292 676712930 676747176 676760964
676745858 676751144 676776818 676791706 676743206 676736002 676700594 676721630 676696080 676695728 676756778 676786146 676790866 676733790 676772132 676724830 676755896 676698892 676720168 676705916 676774500 676761384 676700404 676757142 676740032
676771122 676735752 676779332 676785778 676727540 676732496 676695798 676773224 676696918 676793132 676706726 676793534 676700824 676755572 676696520 676787682 676794650 676765588 676756510 676783254 676792890 676732526 676719838 676784670 676768912
676782186 676764238 676756502 676792114 676724538 676743168 676723122 676744746 676730070 676751430 676743322 676716334 676794356 676726772 676728582 676726992 676747832 676721492 676738110 676707696 676732492 676764658 676715848 676794732 676725650
676776490 676695794 676710170 676732284 676782918 676768586 676751576 676794372 676722842 676710732 676786470 676699820 676767378 676793674 676724298 676746058 676723422 676730048 676741616 676756846 676776340 676720366 676753040 676774232 676787768
676786370 676777298 676749630 676695664 676710264 676729956 676742498 676777050 676737670 676772800 676703252 676775366 676729110 676728850 676701336 676749248 676696530 676722984 676771218 676725368 676765562 676729582 676748170 676743752 676702394
676751574 676702804 676757218 676736638 676709160 676786022 676792988 676741964 676757464 676787764 676785482 676773462 676708746 676768850 676771536 676759160 676778172 676725342 676695380 676747280 676738850 676772810 676754462 676793562 676757192
676740452 676695442 676782376 676777310 676711272 676699042 676791896 676705460 676763360 676731992 676727956 676704540 676743846 676722426 676733958 676712288 676729928 676718830 676760468 676731882 676759528 676725228 676794086 676775142 676706480
676730174 676778258 676713534 676789838 676789706 676754500 676706832 676785514 676758482 676761948 676770404 676706330 676781436 676780518 676709764 676778708 676700202 676754454 676781636 676727336 676696644 676732924 676701130 676698792 676764748
676775688 676731802 676733636 676731526 676738020 676715188 676699300 676722362 676723924 676790184 676720726 676723592 676733062 676744876 676754538 676733960 676756504 676745396 676739056 676793986 676710312 676714178 676724534 676772158 676698764
676733058 676714070 676771740 676738300 676771864 676790494 676706398 676726246 676782390 676720900 676709482 676709430 676718382 676695960 676778304 676746116 676744016 676777828 676779456 676788420 676778620 676760290 676789618 676738670 676775806
676697540 676757500 676752168 676787722 676707362 676793652 676707700 676794908 676765202 676724028 676788056 676781336 676734608 676773170 676763698 676720152 676774974 676784882 676760588 676754152 676703212 676734284 676705666 676745682 676784326
676753436 676778898 676743050 676719420 676794488 676706564 676739608 676777578 676732108 676702102 676785852 676768622 676789608 676699680 676770448 676712018 676741926 676736892 676721330 676706070 676790810 676734160 676746652 676738530 676763526
676778328 676697284 676753116 676699220 676737314 676737668 676714484 676770802 676718372 676718832 676724250 676759004 676766072 676704536 676771096 676704588 676713490 676712028 676749452 676701270 676703846 676700470 676793528 676757886 676743828
676741374 676757054 676751978 676793382 676721520 676749448 676707710 676702842 676767806 676788768 676768384 676706258 676711344 676746224 676697124 676735528 676768732 676789266 676773508 676732250 676765888 676764198 676782252 676754636 676731540
676793620 676704894 676738650 676758912 676782960 676740484 676758040 676711360 676755036 676705572 676767046 676708952 676764306 676750742 676760642 676747060 676740180 676773564 676779432 676793448 676764200 676732664 676791680 676747312 676738418
676702244 676736890 676718978 676769964 676791954 676763838 676744904 676794682 676718836 676738960 676737850 676704516 676763146 676755502 676712688 676786462 676748346 676766654 676704342 676739472 676702684 676761544 676794330 676750708 676721858
676745546 676783500 676730816 676786586 676700466 676750930 676747914 676695416 676714738 676710758 676696144 676792268 676696052 676783190 676741148 676783614 676712428 676763018 676776674 676783296 676742586 676786030 676712254 676707498 676716040
676748998 676725644 676724996 676793948 676697622 676745490 676736254 676739190 676726902 676701706 676721502 676738512 676762104 676763004 676753976 676767432 676734248 676783728 676698016 676739032 676712612 676786958 676765646 676727954 676735070
676723590 676739308 676706264 676701638 676746170 676784552 676742066 676789606 676700770 676729720 676733184 676791662 676726314 676713044 676774646 676695262 676795044 676766650 676780496 676696632 676703210 676773632 676699430 676735758 676779454
676739850 676789070 676700100 676767498 676710126 676724252 676786440 676769948 676731284 676782436 676749970 676756272 676761618 676741890 676719340 676774520 676754730 676787280 676767792 676770846 676707116 676765662 676696038 676743578 676746272
676785564 676726042 676743102 676695654 676712650 676721270 676711686 676778198 676739508 676724490 676728500 676766160 676728420 676702440 676776110 676775800 676722004 676792980 676709942 676789080 676718036 676705104 676727944 676776684 676702904
676756092 676787214 676700500 676704790 676794490 676782440 676723120 676705802 676765550 676719908 676696680 676769396 676703822 676770274 676725240 676712306 676704310 676774672 676758732 676780158 676742766 676784862 676773150 676713948 676725910
676732112 676785568 676730342 676765056 676712320 676764778 676774960 676755278 676773824 676744898 676785396 676792282 676705928 676724764 676768916 676709848 676766854 676707946 676703860 676763316 676793910 676743582 676794144 676705748 676697994
676707482 676768188 676698234 676742514 676715230 676750916 676763006 676705754 676771514 676701198 676787016 676758332 676712056 676736600 676719368 676744378 676716156 676697728 676771138 676702742 676760474 676698920 676729218 676706844 676707674
676706332 676717102 676780374 676776060 676737114 676698888 676717508 676718988 676709536 676707030 676760746 676712598 676722072 676734882 676711452 676729886 676781024 676757652 676721740 676706496 676695758 676792372 676759936 676711682 676728148
676745400 676741722 676724880 676784240 676699058 676701144 676703490 676745250 676769466 676699276 676709560 676757490 676717512 676748986 676756460 676758790 676715800 676696322 676726350 676789768 676739042 676707966 676764810 676712954 676735680
676757152 676778084 676782584 676759578 676703026 676768486 676789816 676737208 676698086 676790084 676757496 676783340 676781374 676768674 676703776 676695968 676695212 676748524 676754250 676770288 676762820 676706412 676727420 676781450 676758254
676705760 676757348 676726396 676760710 676765610 676756060 676757488 676730504 676757794 676745602 676765348 676749978 676702320 676781144 676744110 676701592 676701392 676703740 676699824 676762514 676722000 676721570 676760794 676763320 676721500
676714772 676791296 676750876 676784272 676716050 676711480 676707762 676762790 676716442 676781342 676711332 676776256 676720330 676757974 676767704 676723242 676733638 676720310 676746126 676703086 676766622 676728820 676751698 676745272 676748504
676730820 676777054 676728536 676768434 676718052 676751838 676787614 676767268 676701664 676750588 676786990 676740624 676765106 676762042 676728096 676756430 676787608 676766786 676722330 676778312 676734664 676697834 676731902 676787756 676734162
676702276 676744906 676759164 676781934 676767496 676736570 676783320 676778418 676736134 676695966 676765108 676704004 676788302 676704602 676768164 676705890 676726650 676750070 676705202 676697792 676786732 676707034 676737504 676697020 676778850
676695850 676696622 676708788 676770236 676743080 676742942 676709322 676778046 676788548 676773792 676738134 676771278 676709512 676700180 676711284 676784156 676704892 676728894 676764476 676771770 676757596 676777022 676696928 676757380 676788934
676773802 676727766 676713090 676765306 676713926 676737454 676791838 676746070 676780824 676765328 676731804 676777606 676712164 676695156 676721644 676723472 676715950 676749914 676752764 676776542 676731722 676704712 676727260 676742528 676731674
676715556 676734998 676726048 676715370 676779848 676732600 676779090 676697068 676705422 676729168 676774574 676706336 676765200 676745224 676774506 676754204 676707262 676793604 676748444 676763796 676696338 676702552 676716248 676707502 676794420
676786434 676727828 676719914 676734422 676789920 676764110 676791940 676713088 676793278 676730006 676706770 676780358 676707404 676706318 676708380 676747162 676750730 676696124 676718770 676777436 676695914 676738736 676746654 676793092 676785558
676715630 676786340 676763374 676698076 676781204 676725104 676782696 676756324 676782306 676784556 676790768 676699836 676732798 676703844 676771300 676771824 676696226 676779648 676698822 676708006 676711854 676756754 676749572 676777842 676790808
676769970 676708710 676695888 676740066 676720520 676739772 676716806 676761494 676711424 676791154 676770534 676710882 676703972 676762870 676706450 676729984 676756988 676740182 676743488 676761564 676717658 676783342 676704610 676735216 676741164
676767870 676735356
